A KEGG organism pathway
Organism: Pectobacterium aroidearum (Prokaryotes > Bacteria > Enterobacteria > Pectobacterium)
The steps and any description are KEGG's general ones. This genome's genes are matched to them by orthology.

Reaction sequence 1 (genes listed for only part of it)
1. Palmitoyl-CoA => trans-Hexadec-2-enoyl-CoA. Palmitoyl-CoA + FAD <=> trans-Hexadec-2-enoyl-CoA + FADH2 (R01279, EC 1.3.99.-). Catalysed by acyl-CoA dehydrogenase: fadE (I2D83_05375).
2. trans-Hexadec-2-enoyl-CoA <=> (S)-3-Hydroxyhexadecanoyl-CoA. (S)-3-Hydroxyhexadecanoyl-CoA <=> trans-Hexadec-2-enoyl-CoA + H2O (R04738, EC 4.2.1.17). Catalysed by 3-hydroxyacyl-CoA dehydrogenase / enoyl-CoA hydratase / 3-hydroxybutyryl-CoA epimerase: fadJ (I2D83_07320); 3-hydroxyacyl-CoA dehydrogenase / enoyl-CoA hydratase / 3-hydroxybutyryl-CoA epimerase / enoyl-CoA isomerase: fadB (I2D83_20955).
3. (S)-3-Hydroxyhexadecanoyl-CoA <=> 3-Oxopalmitoyl-CoA. (S)-3-Hydroxyhexadecanoyl-CoA + NAD+ <=> 3-Oxopalmitoyl-CoA + NADH + H+ (R04737, EC 1.1.1.35). Catalysed by 3-hydroxyacyl-CoA dehydrogenase / enoyl-CoA hydratase / 3-hydroxybutyryl-CoA epimerase: fadJ; 3-hydroxyacyl-CoA dehydrogenase / enoyl-CoA hydratase / 3-hydroxybutyryl-CoA epimerase / enoyl-CoA isomerase: fadB.
4. 3-Oxopalmitoyl-CoA <=> Tetradecanoyl-CoA + Acetyl-CoA. Tetradecanoyl-CoA + Acetyl-CoA <=> CoA + 3-Oxopalmitoyl-CoA (R03991, EC 2.3.1.16). Catalysed by acetyl-CoA acyltransferase: fadI (I2D83_07315), fadA (I2D83_20960).
5. Tetradecanoyl-CoA => trans-Tetradec-2-enoyl-CoA. Tetradecanoyl-CoA + FAD <=> trans-Tetradec-2-enoyl-CoA + FADH2 (R03990, EC 1.3.99.-). Catalysed by acyl-CoA dehydrogenase: fadE.
6. trans-Tetradec-2-enoyl-CoA <=> (S)-3-Hydroxytetradecanoyl-CoA. (S)-3-Hydroxytetradecanoyl-CoA <=> trans-Tetradec-2-enoyl-CoA + H2O (R04740, EC 4.2.1.17). Catalysed by 3-hydroxyacyl-CoA dehydrogenase / enoyl-CoA hydratase / 3-hydroxybutyryl-CoA epimerase: fadJ; 3-hydroxyacyl-CoA dehydrogenase / enoyl-CoA hydratase / 3-hydroxybutyryl-CoA epimerase / enoyl-CoA isomerase: fadB.
7. (S)-3-Hydroxytetradecanoyl-CoA <=> 3-Oxotetradecanoyl-CoA. (S)-3-Hydroxytetradecanoyl-CoA + NAD+ <=> 3-Oxotetradecanoyl-CoA + NADH (R04739, EC 1.1.1.35). Catalysed by 3-hydroxyacyl-CoA dehydrogenase / enoyl-CoA hydratase / 3-hydroxybutyryl-CoA epimerase: fadJ; 3-hydroxyacyl-CoA dehydrogenase / enoyl-CoA hydratase / 3-hydroxybutyryl-CoA epimerase / enoyl-CoA isomerase: fadB.
8. 3-Oxotetradecanoyl-CoA <=> Lauroyl-CoA + Acetyl-CoA. Lauroyl-CoA + Acetyl-CoA <=> CoA + 3-Oxotetradecanoyl-CoA (R03858, EC 2.3.1.16). Catalysed by acetyl-CoA acyltransferase: fadI, fadA.
9. Lauroyl-CoA => 2-trans-Dodecenoyl-CoA. Lauroyl-CoA + FAD <=> 2-trans-Dodecenoyl-CoA + FADH2 (R03857, EC 1.3.99.-). Catalysed by acyl-CoA dehydrogenase: fadE.
10. 2-trans-Dodecenoyl-CoA <=> (S)-3-Hydroxydodecanoyl-CoA. (S)-3-Hydroxydodecanoyl-CoA <=> 2-trans-Dodecenoyl-CoA + H2O (R04170, EC 4.2.1.17). Catalysed by 3-hydroxyacyl-CoA dehydrogenase / enoyl-CoA hydratase / 3-hydroxybutyryl-CoA epimerase: fadJ; 3-hydroxyacyl-CoA dehydrogenase / enoyl-CoA hydratase / 3-hydroxybutyryl-CoA epimerase / enoyl-CoA isomerase: fadB.
11. (S)-3-Hydroxydodecanoyl-CoA <=> 3-Oxododecanoyl-CoA. (S)-3-Hydroxydodecanoyl-CoA + NAD+ <=> 3-Oxododecanoyl-CoA + NADH + H+ (R04741, EC 1.1.1.35). Catalysed by 3-hydroxyacyl-CoA dehydrogenase / enoyl-CoA hydratase / 3-hydroxybutyryl-CoA epimerase: fadJ; 3-hydroxyacyl-CoA dehydrogenase / enoyl-CoA hydratase / 3-hydroxybutyryl-CoA epimerase / enoyl-CoA isomerase: fadB.
12. 3-Oxododecanoyl-CoA <=> Decanoyl-CoA + Acetyl-CoA. Decanoyl-CoA + Acetyl-CoA <=> CoA + 3-Oxododecanoyl-CoA (R04742, EC 2.3.1.16). Catalysed by acetyl-CoA acyltransferase: fadI, fadA.
13. Decanoyl-CoA => trans-Dec-2-enoyl-CoA. Decanoyl-CoA + FAD <=> trans-Dec-2-enoyl-CoA + FADH2 (R04754, EC 1.3.99.-). Catalysed by acyl-CoA dehydrogenase: fadE.
14. trans-Dec-2-enoyl-CoA <=> (S)-Hydroxydecanoyl-CoA. (S)-Hydroxydecanoyl-CoA <=> trans-Dec-2-enoyl-CoA + H2O (R04744, EC 4.2.1.17). Catalysed by 3-hydroxyacyl-CoA dehydrogenase / enoyl-CoA hydratase / 3-hydroxybutyryl-CoA epimerase: fadJ; 3-hydroxyacyl-CoA dehydrogenase / enoyl-CoA hydratase / 3-hydroxybutyryl-CoA epimerase / enoyl-CoA isomerase: fadB.
15. (S)-Hydroxydecanoyl-CoA <=> 3-Oxodecanoyl-CoA. Reaction R04743. No gene is listed for this step.
16. 3-Oxodecanoyl-CoA <=> Octanoyl-CoA + Acetyl-CoA. Octanoyl-CoA + Acetyl-CoA <=> CoA + 3-Oxodecanoyl-CoA (R03778, EC 2.3.1.16). Catalysed by acetyl-CoA acyltransferase: fadI, fadA.
17. Octanoyl-CoA => trans-Oct-2-enoyl-CoA. Octanoyl-CoA + FAD <=> trans-Oct-2-enoyl-CoA + FADH2 (R03777, EC 1.3.99.-). Catalysed by acyl-CoA dehydrogenase: fadE.
18. trans-Oct-2-enoyl-CoA <=> (S)-3-Hydroxyoctanoyl-CoA. (S)-3-Hydroxyoctanoyl-CoA <=> trans-Oct-2-enoyl-CoA + H2O (R04746, EC 4.2.1.17). Catalysed by 3-hydroxyacyl-CoA dehydrogenase / enoyl-CoA hydratase / 3-hydroxybutyryl-CoA epimerase: fadJ; 3-hydroxyacyl-CoA dehydrogenase / enoyl-CoA hydratase / 3-hydroxybutyryl-CoA epimerase / enoyl-CoA isomerase: fadB.
19. (S)-3-Hydroxyoctanoyl-CoA <=> 3-Oxooctanoyl-CoA. (S)-3-Hydroxyoctanoyl-CoA + NAD+ <=> 3-Oxooctanoyl-CoA + NADH + H+ (R04745, EC 1.1.1.35). Catalysed by 3-hydroxyacyl-CoA dehydrogenase / enoyl-CoA hydratase / 3-hydroxybutyryl-CoA epimerase: fadJ; 3-hydroxyacyl-CoA dehydrogenase / enoyl-CoA hydratase / 3-hydroxybutyryl-CoA epimerase / enoyl-CoA isomerase: fadB.
20. 3-Oxooctanoyl-CoA <=> Hexanoyl-CoA + Acetyl-CoA. Hexanoyl-CoA + Acetyl-CoA <=> CoA + 3-Oxooctanoyl-CoA (R04747, EC 2.3.1.16). Catalysed by acetyl-CoA acyltransferase: fadI, fadA.
21. Hexanoyl-CoA => trans-Hex-2-enoyl-CoA. Hexanoyl-CoA + FAD <=> trans-Hex-2-enoyl-CoA + FADH2 (R04751, EC 1.3.99.-). Catalysed by acyl-CoA dehydrogenase: fadE.
22. trans-Hex-2-enoyl-CoA <=> (S)-Hydroxyhexanoyl-CoA. (S)-Hydroxyhexanoyl-CoA <=> trans-Hex-2-enoyl-CoA + H2O (R04749, EC 4.2.1.17). Catalysed by 3-hydroxyacyl-CoA dehydrogenase / enoyl-CoA hydratase / 3-hydroxybutyryl-CoA epimerase: fadJ; 3-hydroxyacyl-CoA dehydrogenase / enoyl-CoA hydratase / 3-hydroxybutyryl-CoA epimerase / enoyl-CoA isomerase: fadB.
23. (S)-Hydroxyhexanoyl-CoA <=> 3-Oxohexanoyl-CoA. (S)-Hydroxyhexanoyl-CoA + NAD+ <=> 3-Oxohexanoyl-CoA + NADH + H+ (R04748, EC 1.1.1.35). Catalysed by 3-hydroxyacyl-CoA dehydrogenase / enoyl-CoA hydratase / 3-hydroxybutyryl-CoA epimerase: fadJ; 3-hydroxyacyl-CoA dehydrogenase / enoyl-CoA hydratase / 3-hydroxybutyryl-CoA epimerase / enoyl-CoA isomerase: fadB.
24. 3-Oxohexanoyl-CoA <=> Butanoyl-CoA + Acetyl-CoA. Acetyl-CoA + Butanoyl-CoA <=> CoA + 3-Oxohexanoyl-CoA (R01177, EC 2.3.1.16, 2.3.1.9). Catalysed by acetyl-CoA C-acetyltransferase: I2D83_16250; acetyl-CoA acyltransferase: fadI, fadA.
25. Butanoyl-CoA => Crotonoyl-CoA. Butanoyl-CoA + FAD <=> FADH2 + Crotonoyl-CoA (R01175, EC 1.3.99.-). Catalysed by acyl-CoA dehydrogenase: fadE.
26. Crotonoyl-CoA <=> (S)-3-Hydroxybutanoyl-CoA. (S)-3-Hydroxybutanoyl-CoA <=> Crotonoyl-CoA + H2O (R03026, EC 4.2.1.17). Catalysed by 3-hydroxyacyl-CoA dehydrogenase / enoyl-CoA hydratase / 3-hydroxybutyryl-CoA epimerase: fadJ; 3-hydroxyacyl-CoA dehydrogenase / enoyl-CoA hydratase / 3-hydroxybutyryl-CoA epimerase / enoyl-CoA isomerase: fadB.
27. (S)-3-Hydroxybutanoyl-CoA <=> Acetoacetyl-CoA. (S)-3-Hydroxybutanoyl-CoA + NAD+ <=> Acetoacetyl-CoA + NADH + H+ (R01975, EC 1.1.1.35). Catalysed by 3-hydroxyacyl-CoA dehydrogenase / enoyl-CoA hydratase / 3-hydroxybutyryl-CoA epimerase: fadJ; 3-hydroxyacyl-CoA dehydrogenase / enoyl-CoA hydratase / 3-hydroxybutyryl-CoA epimerase / enoyl-CoA isomerase: fadB.
28. Acetoacetyl-CoA <=> Acetyl-CoA. 2 Acetyl-CoA <=> CoA + Acetoacetyl-CoA (R00238, EC 2.3.1.16, 2.3.1.9). Catalysed by acetyl-CoA C-acetyltransferase: I2D83_16250; acetyl-CoA acyltransferase: fadI, fadA.

Further reactions
Hexadecanoic acid <=> Palmitoyl-CoA. ATP + Hexadecanoic acid + CoA <=> AMP + Palmitoyl-CoA + Diphosphate (R01280, EC 6.2.1.3). Catalysed by long-chain-fatty-acid---CoA ligase: I2D83_03780, fadD (I2D83_10520).
(S)-3-Hydroxybutanoyl-CoA <=> (R)-3-Hydroxybutanoyl-CoA (R03276, EC 5.1.2.3). Catalysed by 3-hydroxyacyl-CoA dehydrogenase / enoyl-CoA hydratase / 3-hydroxybutyryl-CoA epimerase: fadJ; 3-hydroxyacyl-CoA dehydrogenase / enoyl-CoA hydratase / 3-hydroxybutyryl-CoA epimerase / enoyl-CoA isomerase: fadB.
Acyl-carrier protein + Long-chain fatty acid <=> Long-chain acyl-[acyl-carrier protein]. ATP + Long-chain fatty acid + Acyl-carrier protein <=> AMP + Diphosphate + Long-chain acyl-[acyl-carrier protein] (R01406, EC 6.2.1.20). Catalysed by acyl-[acyl-carrier-protein]-phospholipid O-acyltransferase / long-chain-fatty-acid--[acyl-carrier-protein] ligase: aas (I2D83_04515).
cis,cis-3,6-Dodecadienoyl-CoA <=> trans,cis-Lauro-2,6-dienoyl-CoA (R04756, EC 5.3.3.8). Catalysed by 3-hydroxyacyl-CoA dehydrogenase / enoyl-CoA hydratase / 3-hydroxybutyryl-CoA epimerase / enoyl-CoA isomerase: fadB.
Primary alcohol <=> Aldehyde. Primary alcohol + NAD+ <=> Aldehyde + NADH + H+ (R00623, EC 1.1.1.1). Catalysed by S-(hydroxymethyl)glutathione dehydrogenase / alcohol dehydrogenase: I2D83_09195; acetaldehyde dehydrogenase / alcohol dehydrogenase: adhE (I2D83_10770); alcohol dehydrogenase, propanol-preferring: adhP (I2D83_06700).
Fatty acid => alpha-Hydroxy fatty acid. [Reduced NADPH---hemoprotein reductase] + Fatty acid + Oxygen <=> alpha-Hydroxy fatty acid + [Oxidized NADPH---hemoprotein reductase] + H2O (R04121, EC 1.14.14.1). Catalysed by cytochrome P450 / NADPH-cytochrome P450 reductase: I2D83_20520.

This pathway is Fatty acid degradation - Pectobacterium aroidearum.
KEGG pathway pari00071
Class: Metabolism > Lipid metabolism

Modules complete in this genome
beta-Oxidation, acyl-CoA synthesis (M00086)
beta-Oxidation (M00087)
